# GPRIN2
Organism: Homo sapiens
Evidence: text mining, prediction, high-throughput screens or automatic expansion of pathway diagrams; not curated as such by hand
Identifier: O60269
Protein name: G protein-regulated inducer of neurite outgrowth 2

Text-mined or predicted regulation:
Transcription factors without a cited paper, each regulates transcription of GPRIN2: CEBPA, EGR1, ESR1, FOS, FOXA1, GATA3, PRDM14, STAT1, ZNF263 [PAZAR, DoRothEA confidence D]; CTCF [ENCODE-proximal, PAZAR, DoRothEA confidence D]; HNF4A [ARACNe-GTEx, HOCOMOCO, PAZAR, DoRothEA confidence B]; MBD2, NFE2L1, VDR [ReMap, DoRothEA confidence D]; NR3C1 [ENCODE-proximal]; TFAP2C [ARACNe-GTEx, PAZAR, DoRothEA confidence D]